seleno-amino acid detoxification and volatilization III

Organism: Malus domestica
Source: MdomesticaCyc enzyme list, placed on PMN pathways by enzyme name (computationally predicted pathway/genome database)

Reactions in order:
1. L-selenocysteine + S-adenosyl-L-methionine => Se-methyl-L-selenocysteine + S-adenosyl-L-homocysteine + H+ (EC 2.1.1.280; RXN-11061)
   enzyme: selenocysteine methyltransferase, encoded by MD03G1260400, MD11G1280700, MD12G1084900, MD16G1043200
2. Se-methyl-L-selenocysteine + H2O => methaneselenol + pyruvate + ammonium (EC 4.4.1.11; RXN-11063)
   no enzyme is linked to this step in the database

Genes (4): MD03G1260400, MD11G1280700, MD12G1084900, MD16G1043200

Identifier: PWY-6933
Synonyms: Se volatilization III; Se-amino acid detoxification and volatilization III; selenium volatilization III; seleno-compound volatilization III; dimethyldiselenide biosynthesis; DMeDSe biosynthesis; DMDSe biosynthesis
Pathway class: Seleno-Amino Acid Detoxification
Linked pathways: L-selenocysteine -> seleno-amino acid biosynthesis (plants)
Evidence in the reference record: computational

Summary (from the reference record of this pathway):
General Background Selenium is an essential micronutrient for animals and humans but has not yet been proven to be an essential micronutrient for land plants [PMID 11683552, 16307305]. There is evidence, however, of Chlamydomonas proteins that contains a selenocysteine residue suggesting that algal species might also require Se0 [PMID 17105189, 12110581]. The health requirement of Se0 for humans and animals can be met by crops and forage plants that contain selenocompounds. Helianthus annuus among the oilseed crops was shown to be a good source for this micronutrient [PMID 15012198]. In addition, there is evidence that certain seleno-compounds, including selenomethylselenocysteine, have anti-carcinogenic properties [PMID 21213327, 14748935]. Despite its importance as a micronutrient, higher concentrations of Se0 are toxic to humans, other animals, and plants largely because transporters and enzymes involved in sulfur and sulfo-compound metabolism can often erroneously substitute Se0 for sulfur and can misincorporate seleno-amino acids into proteins [PMID 21913064, 12753978, 16661781]. In general, plants take up both selenate and selenite from soil. A series of reduction steps converts selenate to selenide / hydrogen selenide and this is assimilated into the seleno-amino acids selenocysteine and selenomethionine [PMID 19309459]. In Se accumulator plants, these seleno-amino acids may be modified to create organic seleno-compounds for storage. Seasonal weeds like Silene gallica and Avena sterilis ludoviciana along with perennial weeds like Cirsium arvense employ this strategy and accumulate high amounts of Se0 [PMID 19800657]. Se accumulation can help to protect plants against attacks by prairie dogs, insects, and fungi (see refs in [PMID 21628258]). Other plants, like Arabidopsis thaliana col generate seleno-compounds as well, but rather than storing them, they transform them into less toxic volatile compounds such as dimethyl diselenide (DMDSe) that can then be released from the plants [PMID 10759525]. This process is also called phytovolatilization [PMID 19656903]. While these strategies directly benefit the plants that employ them, they can also be put to use for the phytoremediation of seleniferous soils that contain dangerously high amounts of Se0. Numerous insights into endogenous seleno-compound metabolism in plants have been gained through efforts to engineer plants that show improved selenium phytoremediation abilities [PMID 15005814, 19800657, 19893365, 17445958, 10759525]. About this pathway To reduce the risk of misincorporating selenocysteine into proteins, this compound can be methylated to form the non-coding seleno-amino acid selenomethylselenocysteine. Some Se hyperaccumulating plants may contain very high levels of this compound. In addition Se-non-accumulators and accumulators may also further metabolize selenomethylselenocysteine to produce the volatile dimethyl diselenide. For example, this compound, and not dimethyl selenide appears to be the only seleno-volatile compound produced by the hyperaccumulator Astragalus bisulcatus whereas both are made by Brassica juncea [PMID 14671009]. The exact steps involved in this pathway have not been elucidated. It is possible that a series of reactions involving first a selenium methylselenocysteine selenoxide intermediate and then a methaneseleniol intermediate are required, similar to the enzymatic steps observed for dimethyldisulfide biosynthesis [PMID 16307305]. It is also possible that some of the selenocysteine can be shunted toward dimethyl selenide production if enzymes such as the bacterial thiopurine methyltransferase are found to occur in plants [PMID 12003960, 16307305]. Selenocysteine may also be used to form L-γ-glutamyl-Se-methylselenocysteine as this compound has been seen to accumulate in Arabidopsis over-expressing a selenocysteine methyltransferase enzyme and natively, in the hyperaccumulator Astragalus bisulcatus [PMID 5370015, 16307305].
